Isopentenyl diphosphate biosynthesis via mevalonate pathway in Thermococcus barophilus MP

Class: Isoprenoid biosynthesis. Proteins placed by automatic annotation (unreviewed entries).

Sub-pathway: isopentenyl diphosphate from (R)-mevalonate
Step 1 of 3: mevalonate kinase (EC 2.7.1.36). Genes: mvk (TERMP_00143, F0LHN6)
  (R)-mevalonate + ATP = (R)-5-phosphomevalonate + ADP + H(+) [RHEA:17065]
